A KEGG organism pathway
Organism: Rodentibacter haemolyticus (Prokaryotes > Bacteria > other Gammaproteobacteria > Rodentibacter)
Derived from the reference map by orthology, which does not show that the pathway is active here.
Only part of this genome's gene assignments is listed here.

Genes
fadD (IHV77_02245): long-chain-fatty-acid--CoA ligase FadD [K01897; EC 6.2.1.3]
IHV77_03895: long-chain fatty acid--CoA ligase [K01897; EC 6.2.1.3]
nudC (IHV77_09215): NAD(+) diphosphatase [K03426; EC 3.6.1.22]
IHV77_11640: catalase [K03781; EC 1.11.1.6]
sodA (IHV77_02400): superoxide dismutase [Mn] [K04564; EC 1.15.1.1]

This pathway is Peroxisome - Rodentibacter haemolyticus.
KEGG pathway rhae04146
Class: Cellular Processes > Transport and catabolism
